# DNA replication - Comamonas squillarum
KEGG pathway csqu03030
Organism: Comamonas squillarum (Prokaryotes > Bacteria > Betaproteobacteria > Comamonas)
Projected from a reference pathway through KEGG orthologs, so not all of it need apply to this organism.
Only part of this genome's gene assignments is listed here.
Class: Genetic Information Processing > Replication and repair

Genes
* ligA (N4T19_04760): DNA ligase (NAD+) [K01972; EC 6.5.1.2]
* dnaG (N4T19_00625): DNA primase [K02316; EC 2.7.7.101]
* polA (N4T19_10895): DNA polymerase I [K02335; EC 2.7.7.7]
* dnaE (N4T19_05240): DNA polymerase III subunit alpha [K02337; EC 2.7.7.7]
* dnaN (N4T19_17385): DNA polymerase III subunit beta [K02338; EC 2.7.7.7]
* holA (N4T19_14245): DNA polymerase III subunit delta [K02340; EC 2.7.7.7]
* dnaX (N4T19_03485): DNA polymerase III subunit gamma/tau [K02343; EC 2.7.7.7]
* ssb (N4T19_18200): single-strand DNA-binding protein [K03111]
* rnhB (N4T19_06870): ribonuclease HII [K03470; EC 3.1.26.4]
